A KEGG organism pathway
Organism: Simonsiella muelleri (Prokaryotes > Bacteria > Betaproteobacteria > Simonsiella)
The steps and any description are KEGG's general ones. This genome's genes are matched to them by orthology.

## Genes
BWP33_09295: RNA pyrophosphohydrolase [K08311; EC 3.6.1.-]
BWP33_01330: ribonuclease E/G [K08300; EC 3.1.26.12]
BWP33_09675: phosphopyruvate hydratase [K01689; EC 4.2.1.11]
BWP33_04925: polyribonucleotide nucleotidyltransferase [K00962; EC 2.7.7.8]
BWP33_12045: RNA helicase [K11927; EC 5.6.2.7]
BWP33_05990: ribonuclease R [K12573; EC 3.1.13.1]
BWP33_00760: ATP-binding protein [K03654; EC 5.6.2.4]
BWP33_05200: DNA helicase RecQ [K03654; EC 5.6.2.4]
BWP33_05215: transcription termination factor Rho [K03628]
BWP33_01000: molecular chaperone DnaK [K04043]
BWP33_05170: molecular chaperone GroEL [K04077; EC 5.6.1.7]
BWP33_01450: RNA-binding protein Hfq [K03666]
BWP33_05525: RNA degradosome polyphosphate kinase [K00937; EC 2.7.4.1]
BWP33_01015: polyphosphate kinase 2 [K22468; EC 2.7.4.34]
BWP33_04240: polynucleotide adenylyltransferase PcnB [K00970; EC 2.7.7.19]

Name of this pathway: RNA degradation - Simonsiella muelleri
KEGG pathway smur03018
Class: Genetic Information Processing > Folding, sorting and degradation
